Methionine and cysteine metabolism in Streptococcus parasanguinis ERR2221190
Subsystem of AGORA2 Streptococcus parasanguinis ERR2221190, a genome-scale metabolic model of Streptococcus parasanguinis ERR2221190, version 2.01. It holds 16 reactions and 13 genes.

1. Methyltransferase (5MTHCYST), EC 2.1.1.-
   5 Methyltetrahydropteroyltri L glutamate + S-Adenosyl-L-homocysteine + H+ <=> S-Adenosyl-L-methionine + Tetrahydropteroyltri L glutamate  (cytosol)
   Genes: ERR2221190.contigs.RAST.CDS.1170

2. S-adenosylhomocysteine nucleosidase reversible (AHCYSNS_r), EC 3.2.2.9
   S-Adenosyl-L-homocysteine + H2O <=> Adenine + S-Ribosyl-L-homocysteine  (cytosol)
   Genes: ERR2221190.contigs.RAST.CDS.1793 and ERR2221190.contigs.RAST.CDS.1793

3. S-ribosylhomocysteine cleavage enzyme (RHCCE), EC 4.4.1.21
   S-Ribosyl-L-homocysteine => 4,5-dihydroxy-2,3-pentanedione + L-homocysteine  (cytosol)
   Genes: ERR2221190.contigs.RAST.CDS.254

4. 5 methyltetrahydropteroyltriglutamate homocysteine S methyltransferase (MTHPTGHM), EC 2.1.1.14
   5 Methyltetrahydropteroyltri L glutamate + L-homocysteine => L-methionine + Tetrahydropteroyltri L glutamate  (cytosol)
   Genes: ERR2221190.contigs.RAST.CDS.1170

5. Methionine Adenosyltransferase (METAT), EC 2.5.1.6
   ATP + H2O + L-methionine => S-Adenosyl-L-methionine + phosphate + Diphosphate  (cytosol)
   Genes: ERR2221190.contigs.RAST.CDS.1725

6. L-methionine-S-oxide reductase, reversible (METSOXR1r), EC 1.8.4.13, 1.8.4.14
   L-Methionine Sulfoxide + Reduced thioredoxin <=> H2O + L-methionine + Oxidized thioredoxin  (cytosol)
   Genes: ERR2221190.contigs.RAST.CDS.683 or ERR2221190.contigs.RAST.CDS.139

7. cysteine synthase (Thiosulfate) (CYSS3r), EC 2.5.1.47
   O-Acetyl-L-serine + Reduced thioredoxin + thiosulfate(2-) <=> Acetate + L-cysteine + H+ + Sulfite + Oxidized thioredoxin  (cytosol)
   Genes: ERR2221190.contigs.RAST.CDS.269

8. Cysteine Desulfhydrase (CYSDS), EC 4.4.1.1
   L-cysteine + H2O => Hydrogen sulfide + Ammonium + Pyruvate  (cytosol)
   Genes: ERR2221190.contigs.RAST.CDS.130

9. cysteine synthase (CYSS), EC 2.5.1.47
   O-Acetyl-L-serine + Hydrogen sulfide => Acetate + L-cysteine + H+  (cytosol)
   Genes: ERR2221190.contigs.RAST.CDS.269

10. O-Acetyl-L-homoserine succinate-lyase (adding cysteine) (METB1), EC 2.5.1.48
   O-Acetyl-L-homoserine + L-cysteine => Acetate + L-cystathionine + H+  (cytosol)
   Genes: ERR2221190.contigs.RAST.CDS.506

11. cystathionine b-lyase (CYSTL), EC 4.4.1.8
   L-cystathionine + H2O => L-homocysteine + Ammonium + Pyruvate  (cytosol)
   Genes: ERR2221190.contigs.RAST.CDS.130

12. O-succinylhomoserine lyase reversible (SHSL1r), EC 4.2.99.9
   L-cysteine + O-Succinyl-L-homoserine <=> L-cystathionine + H+ + Succinate  (cytosol)
   Genes: ERR2221190.contigs.RAST.CDS.506

13. O-succinylhomoserine lyase (elimination), reversible (SHSL4r), EC 4.2.99.9
   H2O + O-Succinyl-L-homoserine <=> 2-Oxobutanoate + H+ + Ammonium + Succinate  (cytosol)
   Genes: ERR2221190.contigs.RAST.CDS.506

14. homoserine O-succinyltransferase (HSST), EC 2.3.1.46
   L-homoserine + Succinyl-CoA => CoA + O-Succinyl-L-homoserine  (cytosol)
   Genes: ERR2221190.contigs.RAST.CDS.638

15. Serine acetyltransferase (EC 2.3.1.30) (SERATi)
   Acetyl-CoA + L-serine => O-Acetyl-L-serine + CoA  (cytosol)
   Genes: ERR2221190.contigs.RAST.CDS.1414

16. L-Serine Ammonia-Lyase Ec:4.3.1.17 (r0060)
   L-serine => Ammonium + Pyruvate  (cytosol)
   Genes: ERR2221190.contigs.RAST.CDS.811 and ERR2221190.contigs.RAST.CDS.812

Genes: ERR2221190.contigs.RAST.CDS.1170, ERR2221190.contigs.RAST.CDS.1793, ERR2221190.contigs.RAST.CDS.130, ERR2221190.contigs.RAST.CDS.269, ERR2221190.contigs.RAST.CDS.638, ERR2221190.contigs.RAST.CDS.1725, ERR2221190.contigs.RAST.CDS.506, ERR2221190.contigs.RAST.CDS.683, ERR2221190.contigs.RAST.CDS.139, ERR2221190.contigs.RAST.CDS.254, ERR2221190.contigs.RAST.CDS.1414, ERR2221190.contigs.RAST.CDS.811, ERR2221190.contigs.RAST.CDS.812